A KEGG organism pathway
Organism: Zymomonas mobilis subsp. mobilis CP4 = NRRL B-14023 (Prokaryotes > Bacteria > Alphaproteobacteria > Zymomonas)
The steps and any description are KEGG's general ones. This genome's genes are matched to them by orthology.

Reactions
3-Chloro-2-methyldienelactone => 3-Chloro-2-methylmaleylacetate. 3-Chloro-2-methyldienelactone + H2O <=> 3-Chloro-2-methylmaleylacetate (R09220, EC 3.1.1.45). Catalysed by carboxymethylenebutenolidase: ZCP4_1221.
2-Chloro-5-methyl-cis-dienelactone => 2-Chloro-5-methylmaleylacetate. 2-Chloro-5-methyl-cis-dienelactone + H2O <=> 2-Chloro-5-methylmaleylacetate (R09222, EC 3.1.1.45). Catalysed by carboxymethylenebutenolidase: ZCP4_1221.

Name of this pathway: Toluene degradation - Zymomonas mobilis subsp. mobilis CP4 = NRRL B-14023
KEGG pathway zmi00623
Class: Metabolism > Xenobiotics biodegradation and metabolism
